FAD biosynthesis in Sphingomonas paeninsulae

Class: Cofactor biosynthesis. Proteins placed by automatic annotation (unreviewed entries).

Sub-pathway: FAD from FMN
Step 1 of 1: FAD synthase (EC 2.7.7.2); riboflavin kinase (EC 2.7.1.26). Genes: D3Y57_10480 (A0A494TS50)
  FMN + ATP + H(+) = FAD + diphosphate [RHEA:17237]
  riboflavin + ATP = FMN + ADP + H(+) [RHEA:14357]
